A KEGG organism pathway
Organism: Erwinia sp. E602 (Prokaryotes > Bacteria > Enterobacteria > Erwinia)
The steps and any description are KEGG's general ones. This genome's genes are matched to them by orthology.

Reaction sequence 1 (genes listed for only part of it):
Step 1: L-Glutamate => 4-Aminobutanoate. Reaction R00261. No gene is listed for this step.
Step 2: 4-Aminobutanoate <=> Succinate semialdehyde. 4-Aminobutanoate + 2-Oxoglutarate <=> Succinate semialdehyde + L-Glutamate (R01648, EC 2.6.1.19). Catalysed by 4-aminobutyrate aminotransferase: GKQ23_08180; 4-aminobutyrate aminotransferase / (S)-3-amino-2-methylpropionate transaminase / 5-aminovalerate transaminase: gabT (GKQ23_09830), GKQ23_17700.
Step 3: Succinate semialdehyde => Succinate. Succinate semialdehyde + NAD+ + H2O <=> Succinate + NADH + H+ (R00713, EC 1.2.1.16, 1.2.1.24). Catalysed by succinate-semialdehyde dehydrogenase / glutarate-semialdehyde dehydrogenase: GKQ23_06075, GKQ23_09770, GKQ23_10120, GKQ23_15975; succinate-semialdehyde dehydrogenase: GKQ23_00995. Alternatively: Succinate semialdehyde + NADP+ + H2O <=> Succinate + NADPH + H+ (R00714, EC 1.2.1.16, 1.2.1.79). Catalysed by succinate-semialdehyde dehydrogenase / glutarate-semialdehyde dehydrogenase: GKQ23_06075, GKQ23_09770, GKQ23_10120, GKQ23_15975; succinate-semialdehyde dehydrogenase: GKQ23_00995.

Further reactions:
  Acetyl-CoA <=> Acetoacetyl-CoA. 2 Acetyl-CoA <=> CoA + Acetoacetyl-CoA (R00238, EC 2.3.1.9). Catalysed by acetyl-CoA C-acetyltransferase: GKQ23_19700, GKQ23_21860.
  Succinate <=> Fumarate. Quinone + Succinate <=> Hydroquinone + Fumarate (R02164, EC 1.3.5.1). Catalysed by succinate dehydrogenase flavoprotein subunit: sdhA (GKQ23_17345); succinate dehydrogenase iron-sulfur subunit: sdhB (GKQ23_17340); succinate dehydrogenase cytochrome b subunit: sdhC (GKQ23_17355); succinate dehydrogenase membrane anchor subunit: sdhD (GKQ23_17350).
  (R)-Malate <=> Pyruvate. (R)-Malate + NAD+ <=> Pyruvate + CO2 + NADH + H+ (R00215, EC 1.1.1.83). Catalysed by tartrate dehydrogenase/decarboxylase / D-malate dehydrogenase: GKQ23_04245, GKQ23_21450.
  Pyruvate => Acetyl-CoA. Acetyl-CoA + Formate <=> CoA + Pyruvate (R00212, EC 2.3.1.54). Catalysed by formate C-acetyltransferase: pflB (GKQ23_16305).
  Pyruvate => (S)-2-Acetolactate. (S)-2-Acetolactate + CO2 <=> 2 Pyruvate (R00226, EC 2.2.1.6). Catalysed by acetolactate synthase I/II/III large subunit: GKQ23_05225, ilvI (GKQ23_20050), GKQ23_22635; acetolactate synthase I/III small subunit: ilvN (GKQ23_20045); acetolactate synthase II small subunit: ilvM (GKQ23_22630).
  (R)-Acetoin <=> (R,R)-Butane-2,3-diol. (R,R)-Butane-2,3-diol + NAD+ <=> (R)-Acetoin + NADH + H+ (R02946, EC 1.1.1.4). Catalysed by (R,R)-butanediol dehydrogenase / meso-butanediol dehydrogenase / diacetyl reductase: GKQ23_09495.
  Diacetyl => (R)-Acetoin. (R)-Acetoin + NAD+ <=> Diacetyl + NADH + H+ (R02855, EC 1.1.1.303). Catalysed by (R,R)-butanediol dehydrogenase / meso-butanediol dehydrogenase / diacetyl reductase: GKQ23_09495.
  Butanal => Butanoyl-CoA. Butanal + CoA + NAD+ <=> Butanoyl-CoA + NADH + H+ (R01172, EC 1.2.1.10). Catalysed by acetaldehyde dehydrogenase / alcohol dehydrogenase: adhE (GKQ23_13305).
  Crotonoyl-CoA => Butanoyl-CoA. Butanoyl-CoA + NAD+ <=> Crotonoyl-CoA + NADH + H+ (R01171, EC 1.3.1.44). Catalysed by enoyl-[acyl-carrier protein] reductase / trans-2-enoyl-CoA reductase (NAD+): fabV (GKQ23_11695).
  Crotonoyl-CoA <=> (S)-3-Hydroxybutanoyl-CoA. (S)-3-Hydroxybutanoyl-CoA <=> Crotonoyl-CoA + H2O (R03026, EC 4.2.1.17). Catalysed by 3-hydroxyacyl-CoA dehydrogenase / enoyl-CoA hydratase / 3-hydroxybutyryl-CoA epimerase: fadJ (GKQ23_07940); 3-hydroxyacyl-CoA dehydrogenase / enoyl-CoA hydratase / 3-hydroxybutyryl-CoA epimerase / enoyl-CoA isomerase: fadB (GKQ23_22295).
  (S)-3-Hydroxybutanoyl-CoA <=> Acetoacetyl-CoA. (S)-3-Hydroxybutanoyl-CoA + NAD+ <=> Acetoacetyl-CoA + NADH + H+ (R01975, EC 1.1.1.35). Catalysed by 3-hydroxyacyl-CoA dehydrogenase / enoyl-CoA hydratase / 3-hydroxybutyryl-CoA epimerase: fadJ; 3-hydroxyacyl-CoA dehydrogenase / enoyl-CoA hydratase / 3-hydroxybutyryl-CoA epimerase / enoyl-CoA isomerase: fadB; 3-hydroxyacyl-CoA dehydrogenase: GKQ23_15985.
  (S)-3-Hydroxybutanoyl-CoA <=> (R)-3-Hydroxybutanoyl-CoA (R03276, EC 5.1.2.3). Catalysed by 3-hydroxyacyl-CoA dehydrogenase / enoyl-CoA hydratase / 3-hydroxybutyryl-CoA epimerase: fadJ; 3-hydroxyacyl-CoA dehydrogenase / enoyl-CoA hydratase / 3-hydroxybutyryl-CoA epimerase / enoyl-CoA isomerase: fadB.
  meso-2,3-Butanediol <=> (S)-Acetoin. meso-2,3-Butanediol + NAD+ <=> (S)-Acetoin + NADH + H+ (R10504, EC 1.1.1.-). Catalysed by (R,R)-butanediol dehydrogenase / meso-butanediol dehydrogenase / diacetyl reductase: GKQ23_09495.

Name of this pathway: Butanoate metabolism - Erwinia sp. E602
KEGG pathway erwe00650
Class: Metabolism > Carbohydrate metabolism
